A KEGG organism pathway
Organism: Photinus pyralis (common eastern firefly) (Eukaryotes > Animals > Insects > Coleoptera)
Genes are placed on KEGG's reference pathway by orthology. The organism may not use every step.

Interactions and regulation (reference wiring, genes placed by orthology):
- Key: -> activation, -| inhibition, => induced expression, =| repressed expression, --- binding, -+- dissociation, ..> indirect effect, -/- lost interaction, ... state change.
- the complex of 116167637 [IGF1R]/116182847 [IGF1R] + Ilp1/116174659 [INS]/116174660 [INS] -> 116178891 [IRS1]
- the complex of 116167637 [IGF1R]/116182847 [IGF1R] + Ilp1/116174659 [INS]/116174660 [INS] -> Ras64B group (Ras64B, 116166942 [KRAS], 116166954 [KRAS], 116176560 [MRAS], 116159616 [RRAS2]) (indirect effect)
- 116178891 [IRS1] -> Pi3K92E/Pi3K21B
- Pi3K92E/Pi3K21B -> Phosphatidylinositol-3,4,5-trisphosphate (phosphorylation)
- Phosphatidylinositol-3,4,5-trisphosphate -> Pdk1
- Pdk1 -> 116168052 [AKT]/116168187 [AKT]/116168244 [AKT] (phosphorylation)
- 116168052 [AKT]/116168187 [AKT]/116168244 [AKT] -| the complex of gig + Tsc1 (phosphorylation)
- the complex of gig + Tsc1 -| Rheb
- Rheb -> the complex of raptor + Tor + Lst8
- the complex of raptor + Tor + Lst8 -> 116172032 [IGBP1]/116176867 [IGBP1]; S6k
- the complex of raptor + Tor + Lst8 -| Atg1; 116174435 [ATG13] (phosphorylation)
- S6k -| 116178891 [IRS1] (indirect effect)
- 116172032 [IGBP1]/116176867 [IGBP1] -> 116177879 [PPP2C]/116178140 [PPP2C]
- 116177879 [PPP2C]/116178140 [PPP2C] -| Atg1 (dephosphorylation)
- Atg1 -> 116169353 [ATG2]; 116170301 [RB1CC1]; 116174435 [ATG13]; 116165105 [BECN]; 116171920 [AMBRA1] (phosphorylation)
- Atg1 -> 116159070 [ATG14L]
- Atg1 --- Atg101
- 116174435 [ATG13] -> Atg9; 116159070 [ATG14L]; 116161602 [VMP1]
- 116174435 [ATG13] --- 116170301 [RB1CC1]; Atg101
- 116170301 [RB1CC1] -> 116167071 [ATG16L1]
- 116161602 [VMP1] -> 116165105 [BECN]
- 116165105 [BECN] -> 116166674 [NRBF2]; Pi3K59F
- 116166674 [NRBF2] -> Pi3K59F
- Pi3K59F -> 1-Phosphatidyl-D-myo-inositol (phosphorylation)
- 116159070 [ATG14L] -> 116166674 [NRBF2]
- 116159070 [ATG14L] --- 116165105 [BECN]
- 116169353 [ATG2] --- 116179767 [WIPI1_2]/116176288 [WDR45]/116178277 [WDR45]
- 116179767 [WIPI1_2]/116176288 [WDR45]/116178277 [WDR45] -> 116167071 [ATG16L1]
- 116171920 [AMBRA1] -> 116165105 [BECN] (phosphorylation)
- 116171920 [AMBRA1] -> 116168474 [TRAF6]/116181859 [TRAF6]
- 116168474 [TRAF6]/116181859 [TRAF6] -> Atg1 (ubiquitination)
- Ras64B group -> Pdk1 (indirect effect)
- Pten -| Phosphatidylinositol-3,4,5-trisphosphate (dephosphorylation)
- Dsor1 -> rl (phosphorylation)
- rl -> the complex of gig + Tsc1 (phosphorylation)
- Rab39/116160541 [RAB8A]/116171340 [RAB8A] --- GDP
- Rab39/116160541 [RAB8A]/116171340 [RAB8A] --- GTP
- Rab39/116160541 [RAB8A]/116171340 [RAB8A] -> ref(2)P
- Pkcdelta -> bsk
- BNIP3 -| Rheb
- the complex of RagA-B + RagC-D -> the complex of raptor + Tor + Lst8
- Lst8 --- Tor
- 116175733 [STK11] -> AMPKalpha (phosphorylation)
- AMPKalpha -> the complex of gig + Tsc1 (phosphorylation)
- AMPKalpha -| raptor (phosphorylation)
- raptor --- Tor
- 116161311 [MAP3K7] -> AMPKalpha (phosphorylation)
- 116166240 [PKA]/116181392 [PKA] -| AMPKalpha; Atg1; 116174435 [ATG13]; 116161095 [GABARAP]/116161520 [MAP1LC]/116178590 [MAP1LC] (phosphorylation)
- Itpr -| 116165105 [BECN]
- 116174528 [STX17] -> 116159070 [ATG14L]
- Spt20 -> Atg9
- EndoB -> Uvrag; Atg9
- Uvrag -| 116159070 [ATG14L] (indirect effect)
- Uvrag -> Rubicon; 116165105 [BECN]
- Rubicon -| Pi3K59F (indirect effect)
- 116178100 [ERN1] -> bsk (indirect effect)
- 116165635 [EIF2AK3] -> eIF2alpha (phosphorylation)
- 116178870 [DAPK] -> 116165105 [BECN] (phosphorylation)
- 116168560 [HMGB1] -> 116165105 [BECN]
- Vps15/116176590 [PIK3R4] -> Pi3K59F
- 116161002 [MTMR3_4] -| 1-Phosphatidyl-1D-myo-inositol 3-phosphate (dephosphorylation)
- 1-Phosphatidyl-1D-myo-inositol 3-phosphate -> 116179767 [WIPI1_2]/116176288 [WDR45]/116178277 [WDR45]; 116173354 [ZFYVE1]
- EDTP -| 1-Phosphatidyl-1D-myo-inositol 3-phosphate (dephosphorylation)
- 116166953 [ATG7]/116176671 [ATG7]/116182002 [ATG7] -> Atg12; 116161095 [GABARAP]/116161520 [MAP1LC]/116178590 [MAP1LC]
- Atg12 --- Atg5
- 116172035 [ATG10L] -> Atg12
- 116167071 [ATG16L1] --- the complex of Atg5 + Atg12
- 116167683 [RAB33B]/116167684 [RAB33B] -> 116167071 [ATG16L1]
- the complex of Atg12 + Atg5 + 116167071 [ATG16L1] -> Atg3
- the complex of Atg12 + Atg5 + 116167071 [ATG16L1] -> 116161095 [GABARAP]/116161520 [MAP1LC]/116178590 [MAP1LC] (indirect effect)
- Atg3 -> 116161095 [GABARAP]/116161520 [MAP1LC]/116178590 [MAP1LC]
- 116166279 [ATG4]/116172357 [ATG4] -> 116161095 [GABARAP]/116161520 [MAP1LC]/116178590 [MAP1LC]
- Phosphatidylethanolamine --- 116161095 [GABARAP]/116161520 [MAP1LC]/116178590 [MAP1LC]
- 116161095 [GABARAP]/116161520 [MAP1LC]/116178590 [MAP1LC] --- ref(2)P group (ref(2)P, bchs, 116182277 [NBR1], 116177695 [CALCOCO2])
- ref(2)P group --- RpL40/116163465 [RP-S27Ae]
- 116174528 [STX17] --- Snap29
- Ykt6 --- Snap29
- 116161095 [GABARAP]/116161520 [MAP1LC]/116178590 [MAP1LC] --- Epg5; Vps11 group (Vps11, Vps16A, dor, car, Vps39, lt, 116164067 [VPS16]); Bruce; Grasp65
- Epg5 --- Rab7
- Grasp65 --- 116171346 [LAMP1_2]
- Vps11 group --- Rab7

Genes:
- Pi3K59F (116163678): phosphatidylinositol 3-kinase catalytic subunit type 3 isoform X1 [K00914; EC 2.7.1.137]
- Pi3K92E (116175889): phosphatidylinositol 4,5-bisphosphate 3-kinase catalytic subunit delta isoform [K00922; EC 2.7.1.153]
- Pten (116173284): phosphatidylinositol 3,4,5-trisphosphate 3-phosphatase and dual-specificity protein phosphatase PTEN isoform X1 [K01110; EC 3.1.3.16, 3.1.3.48, 3.1.3.67]
- 116181007: cathepsin B [K01363; EC 3.4.22.1]
- 116166517: lysosomal aspartic protease-like [K01379; EC 3.4.23.5]
- 116167297: lysosomal aspartic protease-like [K01379; EC 3.4.23.5]
- 116177138: lysosomal aspartic protease-like [K01379; EC 3.4.23.5]
- Pi3K21B (116166071): phosphatidylinositol 3-kinase regulatory subunit alpha [K02649]
- RpL40 (116168279): ubiquitin-large subunit ribosomal protein L40e [K02927]
- 116163465: ubiquitin-40S ribosomal protein S27a [K02977]
- 116168474: TNF receptor-associated factor 6-like [K03175; EC 2.3.2.27]
- 116181859: TNF receptor-associated factor 6-like [K03175; EC 2.3.2.27]
- eIF2alpha (116177894): translation initiation factor 2 subunit 1 [K03237]
- 116166240: cAMP-dependent protein kinase catalytic subunit 1 [K04345; EC 2.7.11.11]
- 116181392: cAMP-dependent protein kinase catalytic subunit 1 [K04345; EC 2.7.11.11]
- Dsor1 (116166034): dual specificity mitogen-activated protein kinase kinase dSOR1 [K04368; EC 2.7.12.2]
- rl (116176439): mitogen-activated protein kinase 1 isoform X1 [K04371; EC 2.7.11.24]
- 116177879: serine/threonine-protein phosphatase 2A catalytic subunit alpha isoform [K04382; EC 3.1.3.16]
- 116178140: serine/threonine-protein phosphatase 2A catalytic subunit alpha isoform [K04382; EC 3.1.3.16]
- 116161311: mitogen-activated protein kinase kinase kinase 7 [K04427; EC 2.7.11.25]
- bsk (116178567): stress-activated protein kinase JNK isoform X1 [K04440; EC 2.7.11.24]
- 116168052: RAC serine/threonine-protein kinase-like [K04456; EC 2.7.11.1]
- 116168187: RAC serine/threonine-protein kinase-like [K04456; EC 2.7.11.1]
- 116168244: RAC serine/threonine-protein kinase-like [K04456; EC 2.7.11.1]
- 116174659: insulin-2-like [K04526]
- 116174660: insulin-2-like [K04526]
- Ilp1 (116174701): insulin-1 [K04526]
- S6k (116176331): ribosomal protein S6 kinase beta [K04688; EC 2.7.11.1]
- Itpr (116165382): inositol 1,4,5-trisphosphate receptor isoform X1 [K04958]
- 116167637: insulin-like receptor [K05087; EC 2.7.10.1]
- 116182847: insulin-like peptide receptor [K05087; EC 2.7.10.1]
- 116164253: inhibitor of nuclear factor kappa-B kinase subunit epsilon-like [K05410; EC 2.7.11.10]
- 116182984: inhibitor of nuclear factor kappa-B kinase subunit epsilon-like [K05410; EC 2.7.11.10]
- Pkcdelta (116176551): novel protein kinase C delta type [K06068; EC 2.7.11.13]
- Pdk1 (116172989): 3-phosphoinositide-dependent protein kinase 1 [K06276; EC 2.7.11.1]
- 116171346: lysosome-associated membrane glycoprotein 1-like [K06528]
- AMPKalpha (116158812): 5'-AMP-activated protein kinase catalytic subunit alpha-2 [K07198; EC 2.7.11.31]
- Tor (116177660): serine/threonine-protein kinase Tor [K07203; EC 2.7.11.1]
- raptor (116178059): regulatory-associated protein of mTOR [K07204]
- Tsc1 (116173471): tuberous sclerosis 1 [K07206]
- gig (116177757): tuberin [K07207]
- Rheb (116165883): GTP-binding protein Rheb homolog [K07208]
- 116175733: serine/threonine-protein kinase STK11 isoform X1 [K07298; EC 2.7.11.1]
- 116166942: ras-like protein 1 [K07827]
- 116166954: ras-like protein 1 [K07827]
- Ras64B (116158774): ras-like protein 2 [K07830]
- 116159616: ras-like protein 2 [K07830]
- 116176560: ras-related protein M-Ras-like [K07831]
- Rab1 (116176820): ras-related protein Rab-1A [K07874]
- Rab7 (116161032): ras-related protein Rab-7a [K07897; EC 3.6.5.2]
- 116160541: ras-related protein Rab-8A-like isoform X1 [K07901]
- 116171340: ras-related protein Rab-8A-like isoform X1 [K07901]
- 116167683: putative Ras-related protein Rab-33 [K07920]
- 116167684: putative Ras-related protein Rab-33 isoform X1 [K07920]
- Rab39 (116163023): ras-related protein Rab-39B [K07925]
- Lst8 (116176620): target of rapamycin complex subunit lst8 isoform X1 [K08266]
- Atg1 (116179151): serine/threonine-protein kinase ULK2 [K08269; EC 2.7.11.1]
- 116174435: autophagy-related protein 13 homolog isoform X1 [K08331]
- 116176590: phosphoinositide 3-kinase regulatory subunit 4-like isoform X1 [K08333; EC 2.7.11.1]
- Vps15 (116178084): phosphoinositide 3-kinase regulatory subunit 4 isoform X1 [K08333; EC 2.7.11.1]
- 116165105: beclin-1-like protein [K08334]
- Atg12 (116168144): autophagy protein 12-like [K08336]
- 116166953: ubiquitin-like modifier-activating enzyme ATG7 [K08337]
- 116176671: ubiquitin-like modifier-activating enzyme ATG7 [K08337]
- 116182002: ubiquitin-like modifier-activating enzyme ATG7 [K08337]
- Atg5 (116163550): autophagy protein 5 [K08339]
- 116161095: gamma-aminobutyric acid receptor-associated protein [K08341]
- 116166279: cysteine protease ATG4D isoform X1 [K08342; EC 3.4.22.-]
- 116172357: cysteine protease ATG4A [K08342; EC 3.4.22.-]
- Atg3 (116170428): ubiquitin-like-conjugating enzyme ATG3 [K08343]
- 116174528: syntaxin-17 [K08491]
- Snap29 (116161924): synaptosomal-associated protein 29 [K08509]
- Ykt6 (116180342): synaptobrevin homolog YKT6 [K08516]
- 116178870: death-associated protein kinase [K08803; EC 2.7.11.1]
- 116178100: serine/threonine-protein kinase/endoribonuclease IRE1 [K08852; EC 2.7.11.1, 3.1.26.-]
- 116165635: eukaryotic translation initiation factor 2-alpha kinase 3 [K08860; EC 2.7.11.1]
- 116161520: microtubule-associated proteins 1A/1B light chain 3C-like [K10435]
- 116178590: microtubule-associated proteins 1A/1B light chain 3C-like [K10435]
- Bruce (116171215): baculoviral IAP repeat-containing protein 6 (apollon) [K10586; EC 2.3.2.23]
- 116168560: high mobility group protein DSP1-like isoform X1 [K10802]
- EndoB (116171400): endophilin-B1 isoform X1 [K11248]
- ref(2)P (116165578): protein ref(2)P isoform X1 [K14381]
- BNIP3 (116165357): BCL2/adenovirus E1B 19 kDa protein-interacting protein 3-like [K15464]
- 116178891: insulin receptor substrate 1-B-like isoform X1 [K16172]
- RagA-B (116171274): Ras-related GTP-binding protein A/B [K16185]
- RagC-D (116174718): Ras-related GTP-binding protein C/D [K16186]
- 116170301: RB1-inducible coiled-coil protein 1 [K17589]
- 116173354: zinc finger FYVE domain-containing protein 1-like isoform X1 [K17603]
- 116172032: immunoglobulin-binding protein 1-like [K17606]
- 116176867: immunoglobulin-binding protein 1-like [K17606]
- 116172035: ubiquitin-like-conjugating enzyme ATG10 [K17888]
- 116159070: beclin 1-associated autophagy-related key regulator-like [K17889]
- 116167071: autophagy-related protein 16-1-like [K17890]
- 116169353: autophagy-related protein 2 homolog A [K17906]
- Atg9 (116170827): autophagy-related protein 9A [K17907]
- 116179767: WD repeat domain phosphoinositide-interacting protein 2 isoform X1 [K17908]
- 116171920: uncharacterized protein LOC116171920 isoform X1 [K17985]
- 116182277: uncharacterized protein LOC116182277 [K17987]
- 116161002: myotubularin-related protein 4 isoform X1 [K18082; EC 3.1.3.48, 3.1.3.64, 3.1.3.95]
- EDTP (116165661): myotubularin-related protein 14 [K18086; EC 3.1.3.64, 3.1.3.95]
- Rubicon (116171252): run domain Beclin-1-interacting and cysteine-rich domain-containing protein isoform X1 [K19330]
- Atg101 (116173823): autophagy-related protein 101 [K19730]
- Vps11 (116179620): vacuolar protein sorting-associated protein 11 homolog [K20179]
- Vps16A (116163399): vacuolar protein sorting-associated protein 16 homolog [K20180]
- 116164067: uncharacterized protein LOC116164067 [K20180]
- dor (116175180): vacuolar protein sorting-associated protein 18 homolog [K20181]
- car (116161339): vacuolar protein sorting-associated protein 33A [K20182]
- Vps39 (116167839): vam6/Vps39-like protein [K20183]
- lt (116162239): vacuolar protein sorting-associated protein 41 homolog [K20184]
- Spt20 (116168679): transcription factor SPT20 homolog [K21245]
- 116166674: nuclear receptor-binding factor 2-like [K21246]
- 116161602: vacuole membrane protein 1 [K21248]
- Uvrag (116163760): UV radiation resistance-associated gene protein [K21249]
- 116177695: calcium-binding and coiled-coil domain-containing protein 2-like [K21348]
- bchs (116178583): WD repeat and FYVE domain-containing protein 3 isoform X1 [K22262]
- 116176288: WD repeat domain phosphoinositide-interacting protein 4-like [K22991]
- 116178277: WD repeat domain phosphoinositide-interacting protein 3 [K22991]
- Epg5 (116169934): ectopic P granules protein 5 homolog [K23883]
- Grasp65 (116170825): Golgi reassembly-stacking protein [K26797]

Name of this pathway: Autophagy - animal - Photinus pyralis (common eastern firefly)
KEGG pathway ppyr04140
Class: Cellular Processes > Transport and catabolism
